Lelliottia_amnigena_S13_bc13__testmultiplegenomes_RAST_fbamodel_SEED_model (TheMEMOLab/SalmonMicrobialGenomeAtlas_SMGA): Exchange and demand reactions
Organism: Lelliottia amnigena
159 reactions.

Boundary reactions, extracellular_0, both ways: H+; Adenosine; Fumarate; Nitrite; Ornithine; Galactose; Succinate; L-methionine R-oxide; Pb; Xylose; Glycine; Deoxyuridine; PPi; Putrescine; Salicin; L-Threonine; L-Proline; Na+; Cd2+; Cbl; Inosine; Pyruvate; GLUM; D-Fructose; Glycerol-3-phosphate; L-Glutamate; Ubiquinone-8; Ubiquinol-8; Urea; Cytidine; Ca2+; Cu2+; L-Leucine; Thymidine; L-Arabinose; D-Mannitol; Cys-Gly; GLCN; NH3; L-Arginine; Ni2+; hexanesulfonate; Maltose; K+; Nicotinamide ribonucleotide; Glycerol; Phosphate; D-glucose-6-phosphate; L-Methionine; Deoxyadenosine; Zn2+; fe3; Uridine; Palmitate; L-Histidine; Deoxycytidine; Sucrose; ethanesulfonate; Dulcose; 2-keto-3-deoxygluconate; D-Serine; Spermidine; L-Serine; PAN; Acetate; Ferrichrome; D-Methionine; L-Aspartate; N-Acetyl-D-glucosamine; L-Alanine; Gly-Cys; L-Lysine; Ursin; Deoxyguanosine; Glucuronate; XAN; L-Asparagine; Phenylpropanoate; Deoxyinosine; Amylotriose; Sorbitol; D-Galacturonate; D-Alanine; D-Galactonate; Mg; D-Mannose; Fe2+; L-Lactate; Isethionate; butanesulfonate; BET; L-Tryptophan; Formate; Sulfate; Co2+; Myristic acid; D-Glucarate; Phosphonate; Mn2+; Guanosine; L-Methionine S-oxide; Cl-; Hg2+; D-Malate; D-Glucose; Citrate; Nitrate; TRHL; D-Ribose; HYXN; Sulfoacetate; H2S2O3; Maltohexaose; L-Tyrosine; L-Isoleucine; O2; Vitamin B12; methanesulfonate; Uracil; L-Glutamine; L-Valine; ocdca; Methanol; Thymine; LACT; L-Rhamnose; Thiamin; L-Phenylalanine; L-Malate; L-Fucose 1-phosphate; CELB; D-mannose-6-phosphate; Shikimate; Adenine; L-Cystine; GSH; Calomide; Ala-Ala; Chitobiose; N-Acetylmuramate; Arsenite; 4-Hydroxybenzoate; Enterobactin; Fe-enterochlin; CO2; Methane; H2; H2O; L-Cysteine; S-Adenosyl-L-methionine.

Boundary reactions, extracellular_0, both ways: BIOT; Pyridoxal; Folate; Riboflavin; Heme; Niacin.

Boundary reactions, cytosol_0, both ways: 4-5-dihydroxy-2-3-pentanedione; S-Adenosyl-4-methylthio-2-oxobutanoate; Biomass.